A KEGG organism pathway
Organism: Microbacterium lemovicicum (Prokaryotes > Bacteria > Actinomycetota > Microbacterium)
Projected from a reference pathway through KEGG orthologs, so not all of it need apply to this organism.

Reaction sequence 1:
1. L-Serine => O-Acetyl-L-serine. L-Serine + Acetyl-CoA <=> O-Acetyl-L-serine + CoA (R00586, EC 2.3.1.30). Catalysed by serine O-acetyltransferase: cysE (CVS47_00934).
2. O-Acetyl-L-serine + Hydrogen sulfide => L-Cysteine. O-Acetyl-L-serine + Hydrogen sulfide <=> L-Cysteine + Acetate (R00897, EC 2.5.1.47). Catalysed by cysteine synthase: cysK1 (CVS47_00935).

Further reactions:
- O-Succinyl-L-homoserine + Hydrogen sulfide => Succinate + L-Homocysteine. O-Succinyl-L-homoserine + Hydrogen sulfide <=> L-Homocysteine + Succinate (R01288, EC 2.5.1.48). Catalysed by cystathionine gamma-synthase: metB (CVS47_02738).
- Hydrogen sulfide => Polysulfide. n Hydrogen sulfide + n Quinone <=> Polysulfide + n Hydroquinone (R10152, EC 1.8.5.4). Catalysed by sulfide:quinone oxidoreductase: fccB (CVS47_01908).
- Thiosulfate => Sulfite. Thiosulfate + Cyanide ion <=> Sulfite + Thiocyanate (R01931, EC 2.8.1.1). Catalysed by thiosulfate/3-mercaptopyruvate sulfurtransferase: sseA (CVS47_01425), sseB (CVS47_02018).
- L-Homoserine => O-Succinyl-L-homoserine. Succinyl-CoA + L-Homoserine <=> CoA + O-Succinyl-L-homoserine (R01777, EC 2.3.1.46). Catalysed by homoserine O-acetyltransferase/O-succinyltransferase: metX (CVS47_00829).
- Alkanesulfonate => Sulfite. Alkanesulfonate + Reduced FMN + Oxygen <=> Aldehyde + FMN + Sulfite + H2O (R07210, EC 1.14.14.5). Catalysed by FMN reductase: msuE (CVS47_01041).
- Dimethyl sulfone => Methanesulfonic acid. Dimethyl sulfone + 2 Reduced FMN + 2 Oxygen <=> Methanesulfonic acid + Formaldehyde + 2 FMN + 2 H2O (R10203, EC 1.14.14.35). Catalysed by dimethylsulfone monooxygenase: ssuD (CVS47_02927).
- Methanesulfonic acid => Sulfite. Methanesulfonic acid + Reduced FMN + Oxygen <=> FMN + Sulfite + H2O + Formaldehyde (R10206, EC 1.14.14.34, 1.14.14.5). Catalysed by FMN reductase: msuE.

The pathway described above: Sulfur metabolism - Microbacterium lemovicicum
KEGG pathway mlv00920
Class: Metabolism > Energy metabolism

Modules complete in this genome:
- Cysteine biosynthesis, serine => cysteine (M00021)
